Valine, leucine and isoleucine degradation in Microbispora rosea ATCC 12950
Subsystem of EMBL GEMs Microbispora rosea ATCC 12950, a genome-scale metabolic model of Microbispora rosea ATCC 12950. It holds 5 reactions and 4 genes.
The model file names no subsystems; reactions are grouped by the subsystem or pathway that their identifiers have in BiGG, VMH, KEGG or MetaCyc, so a group may be only a fragment of its pathway.

1. 3-hydroxyacyl-CoA dehydratase (3-hydroxyisobutyryl-CoA) (mitochondria) (ECOAH12), EC 4.2.1.17
   H2O + 2-Methylprop-2-enoyl-CoA -> (S)-3-Hydroxyisobutyryl-CoA  (cytosol)

2. 2 Methylprop 2 enoyl CoA  2 Methylbut 2 enoyl CoA (ECOAH9ir), EC 4.2.1.17
   H2O + Trans-2-Methylbut-2-enoyl-CoA <-> (S)-3-Hydroxy-2-methylbutyryl-CoA  (cytosol)
   Genes: ACIBK1_RS22330 or WP_076433528.1

3. 3 hydroxyacyl CoA dehydrogenase  2 Methylacetoacetyl CoA (HACD9), EC 1.1.1.35
   NAD+ + (S)-3-Hydroxy-2-methylbutyryl-CoA <-> H+ + NADH + 2-Methyl-3-acetoacetyl-CoA  (cytosol)

4. 2-Methylacetyl-CoA thiolase (MACCOAT), EC 2.3.1.9
   CoA + 2-Methyl-3-acetoacetyl-CoA -> Acetyl-CoA + Propanoyl-CoA  (cytosol)
   Genes: WP_076433987.1 or WP_076434115.1

5. 2-oxoisovalerate dehydrogenase (acylating; 3-methyl-2-oxopentanoate) (OIVD3), EC 1.2.1.25
   (S)-3-Methyl-2-oxopentanoate + CoA + NAD+ -> CO2 + NADH + 2-Methylbutanoyl-CoA  (cytosol)

Genes: ACIBK1_RS22330, WP_076433528.1, WP_076433987.1, WP_076434115.1